MapMan bin: DNA damage response > homologous recombination repair (HR) > Smc5-Smc6 complex
Species: Selaginella moellendorffii
Database: MapMan bin assignment (PLAZA 5.0)
Identifier: 14.3.6
Parent bin: DNA damage response > homologous recombination repair (HR)
Child terms with annotated genes: DNA damage response > homologous recombination repair (HR) > Smc5-Smc6 complex > NSE2-SMC5-SMC6 subcomplex (4); DNA damage response > homologous recombination repair (HR) > Smc5-Smc6 complex > NSE1-NSE3-NSE4 subcomplex (5); DNA damage response > homologous recombination repair (HR) > Smc5-Smc6 complex > NSE5-NSE6 subcomplex (2)

DNA damage response > homologous recombination repair (HR) > Smc5-Smc6 complex > NSE2-SMC5-SMC6 subcomplex (4):
- SMO143G0265
- SMO143G0268
- SMO265G0056
- SMO364G0410

DNA damage response > homologous recombination repair (HR) > Smc5-Smc6 complex > NSE1-NSE3-NSE4 subcomplex (5):
- SMO361G0706
- SMO361G0146
- SMO118G0523
- SMO239G0090
- SMO144G0093

DNA damage response > homologous recombination repair (HR) > Smc5-Smc6 complex > NSE5-NSE6 subcomplex (2):
SMO117G0244, SMO351G0356
